Amino acid metabolism

Organism: Saccharum spontaneum
Source: Plant Reactome R-SSP-2744343; GO: amino acid metabolic process (GO:0006520)

Inferred computationally, by protein orthology, from the curated rice pathway; names of forms and residue numbers follow that pathway's proteins.

Parent pathway: Metabolism and regulation
Sub-pathways:
- Citrulline-nitric oxide cycle
- Methionine salvage pathway
- S-adenosyl-L-methionine cycle
- S-methylmethionine cycle
- Amino acid biosynthesis
- Amino acid catabolism

Genes (sub-pathways included) (382): Sspon.01G0000340-1A, Sspon.01G0000340-2C, Sspon.01G0000990-1A, Sspon.01G0000990-2B, Sspon.01G0000990-4D, Sspon.01G0001540-1A, Sspon.01G0001540-1P, Sspon.01G0001540-3C, Sspon.01G0001540-4D, Sspon.01G0002150-1P, Sspon.01G0002150-2B, Sspon.01G0002150-4D, Sspon.01G0005210-2B, Sspon.01G0005210-3D, Sspon.01G0005260-2B, Sspon.01G0006520-3D, Sspon.01G0007010-1A, Sspon.01G0007010-1P, Sspon.01G0007010-2C, Sspon.01G0007280-1A, Sspon.01G0007280-2C, Sspon.01G0007690-1A, Sspon.01G0007690-1P, Sspon.01G0007690-2C, Sspon.01G0007760-1A, Sspon.01G0007760-2B, Sspon.01G0011400-1A, Sspon.01G0012510-3C, Sspon.01G0012550-1A, Sspon.01G0014040-3C, Sspon.01G0014750-2C, Sspon.01G0014750-3D, Sspon.01G0015320-1A, Sspon.01G0015320-2C, Sspon.01G0023480-1A, Sspon.01G0023480-2C, Sspon.01G0023480-3D, Sspon.01G0024190-1P, Sspon.01G0024190-3C, Sspon.01G0026110-2B, Sspon.01G0026870-2D, Sspon.01G0027110-1A, Sspon.01G0027400-1A, Sspon.01G0027400-2B, Sspon.01G0027400-3C, Sspon.01G0027400-4D, Sspon.01G0028570-1A, Sspon.01G0028570-1P, Sspon.01G0028570-2P, Sspon.01G0029580-1A, Sspon.01G0029580-1P, Sspon.01G0029580-2B, Sspon.01G0029580-2P, Sspon.01G0029730-1A, Sspon.01G0029730-1P, Sspon.01G0029730-2C, Sspon.01G0032840-2D, Sspon.01G0034630-2C, Sspon.01G0036410-1B, Sspon.01G0036410-2C, Sspon.01G0037840-2C, Sspon.01G0039980-1P, Sspon.01G0039980-2C, Sspon.01G0039980-2P, Sspon.01G0040630-1B, Sspon.01G0044990-2C, Sspon.01G0044990-3D, Sspon.01G0045300-1B, Sspon.01G0045300-2C, Sspon.01G0046550-1B, Sspon.01G0046550-2P, Sspon.01G0047900-1B, Sspon.01G0049850-1B, Sspon.01G0052330-1C, Sspon.01G0052330-1P, Sspon.01G0052330-1T, Sspon.01G0052390-1C, Sspon.01G0052390-2D, Sspon.01G0052770-1C, Sspon.01G0052770-1P, Sspon.01G0057720-1D, Sspon.01G0060040-1D, Sspon.01G0062140-1D, Sspon.01G0062140-1P, Sspon.02G0001660-1P, Sspon.02G0004710-4D, Sspon.02G0004720-2B, Sspon.02G0007510-2B, Sspon.02G0007510-3D, Sspon.02G0009080-2B, Sspon.02G0009080-4D, Sspon.02G0011850-1A, Sspon.02G0011850-2B, Sspon.02G0011850-2P, Sspon.02G0011850-3C, Sspon.02G0011850-4D, Sspon.02G0013900-3D, Sspon.02G0017140-1P, Sspon.02G0017140-2B, Sspon.02G0017140-3C, Sspon.02G0017280-1A, Sspon.02G0018890-1A, Sspon.02G0018890-4D, Sspon.02G0020410-1T, Sspon.02G0020410-2C, Sspon.02G0020410-3D, Sspon.02G0023160-1A, Sspon.02G0023160-2C, Sspon.02G0023160-3D, Sspon.02G0023360-3C, Sspon.02G0023360-4D, Sspon.02G0023740-1A, Sspon.02G0023740-1T, Sspon.02G0026590-2C, Sspon.02G0026590-3D, Sspon.02G0028950-1A, Sspon.02G0028950-2B, Sspon.02G0028950-4D, Sspon.02G0030730-3C, Sspon.02G0030730-4D, Sspon.02G0031860-1A, Sspon.02G0031860-4D, Sspon.02G0031930-1A, Sspon.02G0035430-1B, Sspon.02G0035740-2C, Sspon.02G0038730-1B, Sspon.02G0038730-2C, Sspon.02G0039260-1B, Sspon.02G0039260-2C, Sspon.02G0042480-1B, Sspon.02G0046300-1C, Sspon.02G0046300-1P, Sspon.02G0046300-2D, Sspon.03G0005810-1P, Sspon.03G0005810-2B, Sspon.03G0005810-4D, Sspon.03G0006020-1A, Sspon.03G0006020-2B, Sspon.03G0006020-3C, Sspon.03G0007550-1A, Sspon.03G0007550-1P, Sspon.03G0007550-2B, Sspon.03G0007550-3P, Sspon.03G0007850-2B, Sspon.03G0008460-1A, Sspon.03G0009080-1A, Sspon.03G0009080-3C, Sspon.03G0010130-1A, Sspon.03G0010130-4D, Sspon.03G0012440-1A, Sspon.03G0012440-2B, Sspon.03G0015850-1A, Sspon.03G0015850-1P, Sspon.03G0015850-2B, Sspon.03G0015850-2P, Sspon.03G0015850-3C, Sspon.03G0015850-3P, Sspon.03G0015850-4D, Sspon.03G0016630-1A, Sspon.03G0016690-2B, Sspon.03G0017200-2B, Sspon.03G0017910-1A, Sspon.03G0017910-1P, Sspon.03G0017910-2B, Sspon.03G0017910-3C, Sspon.03G0017910-4D, Sspon.03G0021150-1A, Sspon.03G0021150-1P, Sspon.03G0021150-2B, Sspon.03G0021150-3C, Sspon.03G0021150-4D, Sspon.03G0021200-1A, Sspon.03G0021200-2B, Sspon.03G0021200-3C, Sspon.03G0022900-3C, Sspon.03G0026720-2C, Sspon.03G0026720-3D, Sspon.03G0031040-1B, Sspon.03G0033870-1B, Sspon.03G0033870-1T, Sspon.03G0034520-3D, Sspon.03G0039130-1C, Sspon.03G0042680-1C, Sspon.03G0042680-2D, Sspon.04G0000870-1A, Sspon.04G0000870-2B, Sspon.04G0001470-2P, Sspon.04G0001470-3C, Sspon.04G0003400-2C, Sspon.04G0003970-1A, Sspon.04G0003970-1P, Sspon.04G0003970-2B, Sspon.04G0003970-3C, Sspon.04G0003970-4D, Sspon.04G0004330-2B, Sspon.04G0005370-1A, Sspon.04G0005370-2B, Sspon.04G0005910-2B, Sspon.04G0006010-2B, Sspon.04G0006010-3C, Sspon.04G0006010-4D, Sspon.04G0008600-3C, Sspon.04G0008860-1A, Sspon.04G0008860-3C, Sspon.04G0011740-1A, Sspon.04G0012680-1A, Sspon.04G0012680-2B, Sspon.04G0013020-1A, Sspon.04G0013020-2B, Sspon.04G0013020-3D, Sspon.04G0014500-1A, Sspon.04G0014500-2B, Sspon.04G0014500-3C, Sspon.04G0016890-1A, Sspon.04G0016890-3C, Sspon.04G0017250-3C, Sspon.04G0017250-4D, Sspon.04G0017360-1A, Sspon.04G0017360-4D, Sspon.04G0019550-2C, Sspon.04G0019550-2P, Sspon.04G0019550-3P, Sspon.04G0023080-1B, Sspon.04G0023080-2D, Sspon.04G0023250-1B, Sspon.04G0023250-2C, Sspon.04G0023960-1B, Sspon.04G0025250-2C, Sspon.04G0025250-3D, Sspon.04G0029230-2C, Sspon.04G0029440-1B, Sspon.05G0000470-1A, Sspon.05G0000470-2D, Sspon.05G0001320-1P, Sspon.05G0001320-1T, Sspon.05G0002190-1A, Sspon.05G0004840-1A, Sspon.05G0004840-2B, Sspon.05G0004840-3D, Sspon.05G0004850-1P, Sspon.05G0004850-1T, Sspon.05G0004850-2B, Sspon.05G0004850-3D, Sspon.05G0005820-2B, Sspon.05G0005820-3D, Sspon.05G0005860-1A, Sspon.05G0005860-3C, Sspon.05G0008810-1A, Sspon.05G0008810-2C, Sspon.05G0008810-3D, Sspon.05G0009730-1A, Sspon.05G0009730-3C, Sspon.05G0009730-4D, Sspon.05G0009740-1A, Sspon.05G0009740-2B, Sspon.05G0009740-3C, Sspon.05G0009740-4D, Sspon.05G0010460-1A, Sspon.05G0012090-2B, Sspon.05G0012790-3C, Sspon.05G0013140-1A, Sspon.05G0015190-4D, Sspon.05G0015200-1A, Sspon.05G0016220-1A, Sspon.05G0016980-2B, Sspon.05G0020010-1A, Sspon.05G0021060-1P, Sspon.05G0021060-4D, Sspon.05G0021990-1B, Sspon.05G0021990-2C, Sspon.05G0021990-3D, Sspon.05G0022480-1P, Sspon.05G0022480-2D, Sspon.05G0024570-1B, Sspon.05G0024570-2C, Sspon.05G0030120-1B, Sspon.05G0030840-1C, Sspon.05G0030840-2D, Sspon.05G0030860-1C, Sspon.05G0031760-2D, Sspon.05G0032060-2D, Sspon.05G0032080-1C, Sspon.05G0033180-1C, Sspon.05G0034560-1T, Sspon.06G0000380-1A, Sspon.06G0000380-2B, Sspon.06G0000380-3C, Sspon.06G0002830-2P, Sspon.06G0002830-3D, Sspon.06G0004460-1A, Sspon.06G0004460-4D, Sspon.06G0005600-1A, Sspon.06G0005600-4D, Sspon.06G0006290-2C, Sspon.06G0006290-3D, Sspon.06G0007610-1A, Sspon.06G0007740-1A, Sspon.06G0007740-2B, Sspon.06G0008210-3D, Sspon.06G0008230-1A, Sspon.06G0008230-1P, Sspon.06G0008230-2B, Sspon.06G0009260-2B, Sspon.06G0009260-4D, Sspon.06G0009770-4D, Sspon.06G0009790-1A, Sspon.06G0011870-3C, Sspon.06G0012300-3C, Sspon.06G0013840-1A, Sspon.06G0013840-2B, Sspon.06G0013840-3C, Sspon.06G0015380-1A, Sspon.06G0015380-2B, Sspon.06G0015380-3C, Sspon.06G0016830-1A, Sspon.06G0016830-1P, Sspon.06G0016830-2B, Sspon.06G0016830-3D, Sspon.06G0020740-1B, Sspon.06G0020740-2C, Sspon.06G0021350-2C, Sspon.06G0023070-1B, Sspon.06G0023070-2C, Sspon.06G0023070-3D, Sspon.06G0023260-1B, Sspon.06G0023260-1P, Sspon.06G0023260-3D, Sspon.07G0002560-1A, Sspon.07G0002560-2D, Sspon.07G0002850-1A, Sspon.07G0002850-3C, Sspon.07G0003260-3D, Sspon.07G0005790-2B, Sspon.07G0006600-1A, Sspon.07G0006600-2B, Sspon.07G0013160-1A, Sspon.07G0013160-3D, Sspon.07G0014250-1A, Sspon.07G0014250-2B, Sspon.07G0014250-3D, Sspon.07G0014420-2C, Sspon.07G0015240-2B, Sspon.07G0015240-3C, Sspon.07G0016280-1A, Sspon.07G0016290-1A, Sspon.07G0017060-3D, Sspon.07G0017510-1P, Sspon.07G0017510-2C, Sspon.07G0018540-2B, Sspon.07G0018540-3C, Sspon.07G0019760-1A, Sspon.07G0028350-2D, Sspon.07G0029810-1B, Sspon.07G0032750-1C, Sspon.07G0034180-1C, Sspon.07G0037760-1P, Sspon.07G0037760-2P, Sspon.08G0000150-1A, Sspon.08G0000180-1A, Sspon.08G0001560-1A, Sspon.08G0001560-2B, Sspon.08G0001560-3C, Sspon.08G0003750-1A, Sspon.08G0003750-1P, Sspon.08G0003750-2C, Sspon.08G0004490-2B, Sspon.08G0004490-3C, Sspon.08G0010330-1A, Sspon.08G0011270-1A, Sspon.08G0011270-2B, Sspon.08G0011270-3C, Sspon.08G0013010-1A, Sspon.08G0013010-2B, Sspon.08G0013460-1A, Sspon.08G0013460-1P, Sspon.08G0013460-2B, Sspon.08G0013630-1A, Sspon.08G0016210-3D, Sspon.08G0019620-1B, Sspon.08G0019620-1P, Sspon.08G0019620-2D, Sspon.08G0021490-2D